# Peptidoglycan biosynthesis - Vibrio breoganii
KEGG pathway vbr00550
Organism: Vibrio breoganii (Prokaryotes > Bacteria > other Gammaproteobacteria > Vibrio)
Genes are placed on KEGG's reference pathway by orthology. The organism may not use every step.
Class: Metabolism > Glycan biosynthesis and metabolism

Peptidoglycan is a macromolecule made of long aminosugar strands cross-linked by short peptides. It forms the cell wall in bacteria surrounding the cytoplasmic membrane. The glycan strands are typically comprised of repeating N-acetylglucosamine (GlcNAc) and N-acetylmuramic acid (MurNAc) disaccharides. Each MurNAc is linked to a peptide of three to five amino acid residues. Disaccharide subunits are first assembled on the cytoplasmic side of the bacterial membrane on a polyisoprenoid anchor (lipid I and II). Polymerization of disaccharide subunits by transglycosylases and cross-linking of glycan strands by transpeptidases occur on the other side of the membrane. Bacterial cell wall biosynthesis inhibitors form a major class of antibiotics.

Reactions:
- UDP-N-acetyl-alpha-D-glucosamine => UDP-N-acetyl-3-(1-carboxyvinyl)-D-glucosamine. Phosphoenolpyruvate + UDP-N-acetyl-alpha-D-glucosamine <=> UDP-N-acetyl-3-(1-carboxyvinyl)-D-glucosamine + Orthophosphate (R00660, EC 2.5.1.7). Catalysed by UDP-N-acetylglucosamine 1-carboxyvinyltransferase: A6E01_11380.
- UDP-N-acetyl-3-(1-carboxyvinyl)-D-glucosamine => UDP-N-acetylmuramate. UDP-N-acetylmuramate + NAD+ <=> UDP-N-acetyl-3-(1-carboxyvinyl)-D-glucosamine + NADH + H+ (R03191, EC 1.3.1.98). Catalysed by UDP-N-acetylmuramate dehydrogenase: A6E01_12480.
- UDP-N-acetylmuramate => UDP-N-acetylmuramoyl-L-alanine. ATP + UDP-N-acetylmuramate + L-Alanine <=> ADP + Orthophosphate + UDP-N-acetylmuramoyl-L-alanine (R03193, EC 6.3.2.8). Catalysed by UDP-N-acetylmuramate--alanine ligase: A6E01_02095.
- UDP-N-acetylmuramoyl-L-alanine => UDP-N-acetylmuramoyl-L-alanyl-D-glutamate. ATP + UDP-N-acetylmuramoyl-L-alanine + D-Glutamate <=> ADP + Orthophosphate + UDP-N-acetylmuramoyl-L-alanyl-D-glutamate (R02783, EC 6.3.2.9). Catalysed by UDP-N-acetylmuramoylalanine--D-glutamate ligase: A6E01_02080.
- UDP-N-acetylmuramoyl-L-alanyl-gamma-D-glutamyl-L-lysine + D-Alanyl-D-alanine => UDPMurNAc(oyl-L-Ala-D-gamma-Glu-L-Lys-D-Ala-D-Ala). ATP + UDP-N-acetylmuramoyl-L-alanyl-gamma-D-glutamyl-L-lysine + D-Alanyl-D-alanine <=> ADP + Orthophosphate + UDPMurNAc(oyl-L-Ala-D-gamma-Glu-L-Lys-D-Ala-D-Ala) (R04573, EC 6.3.2.10). Catalysed by UDP-N-acetylmuramoyl-tripeptide--D-alanyl-D-alanine ligase: murF (A6E01_02070).
- UDPMurNAc(oyl-L-Ala-D-gamma-Glu-L-Lys-D-Ala-D-Ala) + di-trans,poly-cis-Undecaprenyl phosphate => MurAc(oyl-L-Ala-D-gamma-Glu-L-Lys-D-Ala-D-Ala)-diphospho-undecaprenol. UDPMurNAc(oyl-L-Ala-D-gamma-Glu-L-Lys-D-Ala-D-Ala) + di-trans,poly-cis-Undecaprenyl phosphate <=> UMP + MurAc(oyl-L-Ala-D-gamma-Glu-L-Lys-D-Ala-D-Ala)-diphospho-undecaprenol (R05629, EC 2.7.8.13). Catalysed by phospho-N-acetylmuramoyl-pentapeptide-transferase: A6E01_02075.
- MurAc(oyl-L-Ala-D-gamma-Glu-L-Lys-D-Ala-D-Ala)-diphospho-undecaprenol => Undecaprenyl-diphospho-N-acetylmuramoyl-(N-acetylglucosamine)-L-alanyl-gamma-D-glutamyl-L-lysyl-D-alanyl-D-alanine. MurAc(oyl-L-Ala-D-gamma-Glu-L-Lys-D-Ala-D-Ala)-diphospho-undecaprenol + UDP-N-acetyl-alpha-D-glucosamine <=> Undecaprenyl-diphospho-N-acetylmuramoyl-(N-acetylglucosamine)-L-alanyl-gamma-D-glutamyl-L-lysyl-D-alanyl-D-alanine + UDP (R05662, EC 2.4.1.227). Catalysed by UDP-N-acetylglucosamine--N-acetylmuramyl-(pentapeptide) pyrophosphoryl-undecaprenol N-acetylglucosamine transferase: A6E01_02090.
- UDP-N-acetylmuramoyl-L-alanyl-D-glutamate => UDP-N-acetylmuramoyl-L-alanyl-gamma-D-glutamyl-meso-2,6-diaminopimelate. ATP + UDP-N-acetylmuramoyl-L-alanyl-D-glutamate + meso-2,6-Diaminoheptanedioate <=> ADP + Orthophosphate + UDP-N-acetylmuramoyl-L-alanyl-gamma-D-glutamyl-meso-2,6-diaminopimelate (R02788, EC 6.3.2.13). Catalysed by UDP-N-acetylmuramoyl-L-alanyl-D-glutamate--2,6-diaminopimelate ligase: A6E01_02065.
- UDP-N-acetylmuramoyl-L-alanyl-gamma-D-glutamyl-meso-2,6-diaminopimelate + D-Alanyl-D-alanine => UDP-N-acetylmuramoyl-L-alanyl-D-glutamyl-6-carboxy-L-lysyl-D-alanyl-D-alanine. ATP + UDP-N-acetylmuramoyl-L-alanyl-gamma-D-glutamyl-meso-2,6-diaminopimelate + D-Alanyl-D-alanine <=> ADP + Orthophosphate + UDP-N-acetylmuramoyl-L-alanyl-D-glutamyl-6-carboxy-L-lysyl-D-alanyl-D-alanine (R04617, EC 6.3.2.10). Catalysed by UDP-N-acetylmuramoyl-tripeptide--D-alanyl-D-alanine ligase: murF.
- UDP-N-acetylmuramoyl-L-alanyl-D-glutamyl-6-carboxy-L-lysyl-D-alanyl-D-alanine + di-trans,poly-cis-Undecaprenyl phosphate => Undecaprenyl-diphospho-N-acetylmuramoyl-L-alanyl-D-glutamyl-meso-2,6-diaminopimeloyl-D-alanyl-D-alanine. UDP-N-acetylmuramoyl-L-alanyl-D-glutamyl-6-carboxy-L-lysyl-D-alanyl-D-alanine + di-trans,poly-cis-Undecaprenyl phosphate <=> UMP + Undecaprenyl-diphospho-N-acetylmuramoyl-L-alanyl-D-glutamyl-meso-2,6-diaminopimeloyl-D-alanyl-D-alanine (R05630, EC 2.7.8.13). Catalysed by phospho-N-acetylmuramoyl-pentapeptide-transferase: A6E01_02075.
- Undecaprenyl-diphospho-N-acetylmuramoyl-L-alanyl-D-glutamyl-meso-2,6-diaminopimeloyl-D-alanyl-D-alanine => Undecaprenyl-diphospho-N-acetylmuramoyl-(N-acetylglucosamine)-L-alanyl-D-glutamyl-meso-2,6-diaminopimeloyl-D-alanyl-D-alanine. Undecaprenyl-diphospho-N-acetylmuramoyl-L-alanyl-D-glutamyl-meso-2,6-diaminopimeloyl-D-alanyl-D-alanine + UDP-N-acetyl-alpha-D-glucosamine <=> Undecaprenyl-diphospho-N-acetylmuramoyl-(N-acetylglucosamine)-L-alanyl-D-glutamyl-meso-2,6-diaminopimeloyl-D-alanyl-D-alanine + UDP (R05032, EC 2.4.1.227). Catalysed by UDP-N-acetylglucosamine--N-acetylmuramyl-(pentapeptide) pyrophosphoryl-undecaprenol N-acetylglucosamine transferase: A6E01_02090.
- UDP-N-acetyl-3-(1-carboxyvinyl)-D-glucosamine => UDP-N-acetylmuramate. UDP-N-acetylmuramate + NADP+ <=> UDP-N-acetyl-3-(1-carboxyvinyl)-D-glucosamine + NADPH + H+ (R03192, EC 1.3.1.98). Catalysed by UDP-N-acetylmuramate dehydrogenase: A6E01_12480.
- trans,trans-Farnesyl diphosphate => di-trans,poly-cis-Undecaprenyl diphosphate. trans,trans-Farnesyl diphosphate + 8 Isopentenyl diphosphate <=> di-trans,poly-cis-Undecaprenyl diphosphate + 8 Diphosphate (R06447, EC 2.5.1.31). Catalysed by undecaprenyl diphosphate synthase: A6E01_09705.
- di-trans,poly-cis-Undecaprenyl diphosphate => di-trans,poly-cis-Undecaprenyl phosphate. di-trans,poly-cis-Undecaprenyl diphosphate + H2O <=> di-trans,poly-cis-Undecaprenyl phosphate + Orthophosphate (R05627, EC 3.6.1.27). Catalysed by undecaprenyl-diphosphatase: A6E01_01880; undecaprenyl-diphosphatase: A6E01_01660.

Other genes on the map:
- A6E01_16205: D-alanine--D-alanine ligase
- A6E01_01065: penicillin-sensitive transpeptidase [K05366; EC 2.4.99.28, 3.4.16.4]
- A6E01_04630: penicillin-binding protein 1B [K05365; EC 2.4.99.28, 3.4.16.4]
- A6E01_10535: penicillin-binding protein 1B [K05365; EC 2.4.99.28, 3.4.16.4]
- A6E01_02085: cell division protein FtsW [K03588; EC 2.4.99.28]
- A6E01_03295: rod shape-determining protein RodA [K05837; EC 2.4.99.28]
- A6E01_03300: penicillin-binding protein 2 [K05515; EC 3.4.16.4]
- A6E01_02060: peptidoglycan glycosyltransferase FtsI [K03587; EC 3.4.16.4]
- A6E01_03285: D-alanyl-D-alanine carboxypeptidase [K07258; EC 3.4.16.4]
- A6E01_04000: D-alanyl-D-alanine carboxypeptidase [K07258; EC 3.4.16.4]
- A6E01_10385: serine-type D-Ala-D-Ala carboxypeptidase [K07259; EC 3.4.16.4, 3.4.21.-]
